L-phenylalanine biosynthesis in Herbaspirillum aquaticum

Class: Amino-acid biosynthesis. Proteins placed by automatic annotation (unreviewed entries).

Sub-pathway: phenylpyruvate from prephenate
Step 1 of 1: prephenate dehydratase (EC 4.2.1.51); chorismate mutase (EC 5.4.99.5). Genes: pheA (CEJ45_17840, A0A225SRY9)
  prephenate + H(+) = 3-phenylpyruvate + CO2 + H2O [RHEA:21648]
  chorismate = prephenate [RHEA:13897]
